# Nucleotide metabolism > pyrimidines > catabolism > alanine aminotransferase (PYD4)

Organism: Medicago truncatula
Source: MapMan bin assignment (PLAZA 5.0)

Genes assigned to this bin (3):
- Medtr3g465800
- Medtr7g072420
- Medtr8g091660

Identifier: 6.2.4.6
Parent bin: Nucleotide metabolism > pyrimidines > catabolism
